L-histidine biosynthesis in Paenibacillus catalpae

Class: Amino-acid biosynthesis. Proteins placed by automatic annotation (unreviewed entries).

Sub-pathway: L-histidine from 5-phospho-alpha-D-ribose 1-diphosphate
Step 1 of 9: ATP phosphoribosyltransferase (EC 2.4.2.17). Genes: hisG (SAMN05216378_0084, A0A1I2I2Y3)
  1-(5-phospho-beta-D-ribosyl)-ATP + diphosphate = 5-phospho-alpha-D-ribose 1-diphosphate + ATP [RHEA:18473]
Step 3 of 9: phosphoribosyl-AMP cyclohydrolase (EC 3.5.4.19); phosphoribosyl-ATP diphosphatase (EC 3.6.1.31). Genes: hisI (SAMN05216378_0089, A0A1I2I6G6)
  1-(5-phospho-beta-D-ribosyl)-5'-AMP + H2O = 1-(5-phospho-beta-D-ribosyl)-5-[(5-phospho-beta-D-ribosylamino)methylideneamino]imidazole-4-carboxamide [RHEA:20049]
  1-(5-phospho-beta-D-ribosyl)-ATP + H2O = 1-(5-phospho-beta-D-ribosyl)-5'-AMP + diphosphate + H(+) [RHEA:22828]
Step 5 of 9: imidazole glycerol-phosphate synthase (EC 4.3.2.10). Genes: hisF (SAMN05216378_0088, A0A1I2I1L3)
  5-[(5-phospho-1-deoxy-D-ribulos-1-ylimino)methylamino]-1-(5-phospho-beta-D-ribosyl)imidazole-4-carboxamide + L-glutamine = D-erythro-1-(imidazol-4-yl)glycerol 3-phosphate + 5-amino-1-(5-phospho-beta-D-ribosyl)imidazole-4-carboxamide + L-glutamate + H(+) [RHEA:24793]
Step 5 of 9: imidazole glycerol-phosphate synthase (EC 4.3.2.10); glutaminase (EC 3.5.1.2). Genes: hisH (SAMN05216378_0087, A0A1I2I308)
  5-[(5-phospho-1-deoxy-D-ribulos-1-ylimino)methylamino]-1-(5-phospho-beta-D-ribosyl)imidazole-4-carboxamide + L-glutamine = D-erythro-1-(imidazol-4-yl)glycerol 3-phosphate + 5-amino-1-(5-phospho-beta-D-ribosyl)imidazole-4-carboxamide + L-glutamate + H(+) [RHEA:24793]
  L-glutamine + H2O = L-glutamate + NH4(+) [RHEA:15889]
Step 6 of 9: imidazoleglycerol-phosphate dehydratase (EC 4.2.1.19). Genes: hisB (SAMN05216378_0086, A0A1I2I6A2)
  D-erythro-1-(imidazol-4-yl)glycerol 3-phosphate = 3-(imidazol-4-yl)-2-oxopropyl phosphate + H2O [RHEA:11040]
Step 7 of 9: histidinol-phosphate transaminase (EC 2.6.1.9). Genes: hisC (SAMN05216378_4893, A0A1I2FKU5), hisC (SAMN05216378_5584, A0A1I2H118)
  L-histidinol phosphate + 2-oxoglutarate = 3-(imidazol-4-yl)-2-oxopropyl phosphate + L-glutamate [RHEA:23744]
Step 8 of 9: histidinol-phosphatase (EC 3.1.3.15). Genes: SAMN05216378_2562 (A0A1I1YB20), SAMN05216378_0090 (A0A1I2I5C4)
  L-histidinol phosphate + H2O = L-histidinol + phosphate [RHEA:14465]
Step 9 of 9: histidinol dehydrogenase (EC 1.1.1.23). Genes: hisD (SAMN05216378_0085, A0A1I2I1A6)
  L-histidinol + 2 NAD(+) + H2O = L-histidine + 2 NADH + 3 H(+) [RHEA:20641]

Not placed at a step:
Other members. Genes: hisZ (SAMN05216378_0083, A0A1I2I0N9)
